Cobalamin transport and metabolism - Alistipes finegoldii
KEGG pathway afd04980
Organism: Alistipes finegoldii (Prokaryotes > Bacteria > Bacteroidota > Alistipes)
Projected from a reference pathway through KEGG orthologs, so not all of it need apply to this organism.
Class: Organismal Systems > Digestive system

## Interactions and regulation (reference wiring, genes placed by orthology)
* Alfi_2784 [MMAB] activates Cob(II)alamin by binding.
* Cobamide coenzyme activates Alfi_2389 [MUT]/Alfi_2390 [MUT].
* Cobamide coenzyme binds Alfi_2930 [MMAA].
* Alfi_2930 [MMAA] binds Alfi_2389 [MUT]/Alfi_2390 [MUT].

## Genes
* Alfi_0414: methionine synthase (B12-dependent) [K00548; EC 2.1.1.13]
* Alfi_2784: ATP:cob(I)alamin adenosyltransferase [K00798; EC 2.5.1.17]
* Alfi_2389: methylmalonyl-CoA mutase [K01847; EC 5.4.99.2]
* Alfi_2390: methylmalonyl-CoA mutase, N-terminal domain/subunit [K01847; EC 5.4.99.2]
* Alfi_2930: GTPase [K07588; EC 3.6.5.-]
